MapMan bin: Cytoskeleton organisation > actin and tubulin folding > post-CCT Tubulin folding pathway > tubulin folding cofactor (ARL2)
Species: Eucalyptus grandis
Database: MapMan bin assignment (PLAZA 5.0)
Identifier: 20.3.3.2
Parent bin: Cytoskeleton organisation > actin and tubulin folding > post-CCT Tubulin folding pathway

Genes assigned to this bin (1):
- LOC104442373 (ADP-ribosylation factor-like protein 2)
